Glutathione metabolism - Flavobacterium keumense
KEGG pathway fke00480
Organism: Flavobacterium keumense (Prokaryotes > Bacteria > Bacteroidota > Flavobacterium)
Projected from a reference pathway through KEGG orthologs, so not all of it need apply to this organism.
Only part of this genome's gene assignments is listed here.
Class: Metabolism > Metabolism of other amino acids

## Reactions
- Glutathione => Glutathione disulfide. Hydrogen peroxide + 2 Glutathione <=> Glutathione disulfide + 2 H2O (R00274, EC 1.11.1.9). Catalysed by glutathione peroxidase: MG292_09385.
- Glutathione => Cys-Gly + L-Glutamate. Glutathione + H2O <=> Cys-Gly + L-Glutamate (R00494, EC 3.4.19.13). Catalysed by gamma-glutamyltranspeptidase / glutathione hydrolase: ggt (MG292_10025).
- Cys-Gly => Glycine + L-Cysteine. Cys-Gly + H2O <=> L-Cysteine + Glycine (R00899, EC 3.4.13.-). Catalysed by dipeptidase D: MG292_06060.
- Glutathione + L-Amino acid => (5-L-Glutamyl)-L-amino acid + Cys-Gly. Glutathione + L-Amino acid <=> Cys-Gly + (5-L-Glutamyl)-L-amino acid (R01262, EC 2.3.2.2). Catalysed by gamma-glutamyltranspeptidase / glutathione hydrolase: ggt.
- R-S-Glutathione => R-S-Cysteinylglycine + L-Glutamate. R-S-Glutathione + H2O <=> R-S-Cysteinylglycine + L-Glutamate (R03916, EC 2.3.2.2). Catalysed by gamma-glutamyltranspeptidase / glutathione hydrolase: ggt.
- R-S-Cysteinylglycine => S-Substituted L-cysteine + Glycine. R-S-Cysteinylglycine + H2O <=> S-Substituted L-cysteine + Glycine (R04951, EC 3.4.13.-). Catalysed by dipeptidase D: MG292_06060.
- NADP+ => NADPH. Isocitrate + NADP+ <=> 2-Oxoglutarate + CO2 + NADPH + H+ (R00267, EC 1.1.1.42). Catalysed by isocitrate dehydrogenase: MG292_10445.
